AGORA2 Anaerococcus obesiensis ph10: Aminosugar metabolism
Organism: Anaerococcus obesiensis ph10
11 reactions and 9 genes.

1. N-Acetylneuraminate lyase (ACNML), EC 4.1.3.3
   N-acetylneuraminate -> N-acetyl-D-mannosamine + Pyruvate  (cytosol)
   Genes: HGAG_RS07770

2. N-Acetyl-D-Mannosamine Kinase (AMANK), EC 2.7.1.60
   N-acetyl-D-mannosamine + ATP -> N-acetyl-D-mannosamine 6-phosphate(2-) + ADP + H+  (cytosol)
   Genes: HGAG_RS07755

3. N-acetylmannosamine 6-phosphate epimerase (AMANAPEr), EC 5.1.3.9
   N-acetyl-D-mannosamine 6-phosphate(2-) <-> N-acetyl-D-glucosamine 6-phosphate(2-)  (cytosol)
   Genes: HGAG_RS07775

4. N-Acetylglucosamine-6-Phosphate Deacetylase (AGDC), EC 3.5.1.25
   N-acetyl-D-glucosamine 6-phosphate(2-) + H2O -> Acetate + D-Glucosamine 6-phosphate  (cytosol)
   Genes: HGAG_RS08795

5. Glucosamine-6-Phosphate Deaminase (G6PDA), EC 3.5.99.6
   D-Glucosamine 6-phosphate + H2O -> D-Fructose 6-phosphate + Ammonium  (cytosol)
   Genes: HGAG_RS08660

6. Glutamine-Fructose-6-Phosphate Transaminase (GF6PTA), EC 2.6.1.16
   D-Fructose 6-phosphate + L-glutamine -> D-Glucosamine 6-phosphate + L-glutamate  (cytosol)
   Genes: HGAG_RS05715

7. UDP-N-Acetylglucosamine Diphosphorylase (UAGDP), EC 2.7.7.23
   N-Acetyl-D-glucosamine 1-phosphate + H+ + UTP -> Diphosphate + UDP-N-acetyl-alpha-D-glucosamine(2-)  (cytosol)
   Genes: HGAG_RS01740 and HGAG_RS01740

8. UDP-N-acetylglucosamine 2-epimerase (UAG2E), EC 5.1.3.14
   UDP-N-acetyl-alpha-D-glucosamine(2-) <-> UDP-N-acetyl-D-mannosamine  (cytosol)

9. beta-1,4-N-acetylmannosaminyltransferase (UACMAMAT), EC 2.4.1.187
   UDP-N-acetyl-D-mannosamine + Undecaprenyl diphospho N-acetyl-glucosamine <-> N-Acetyl-beta-D-mannosaminyl-1,4-N-acetyl-D- glucosaminyldiphosphoundecaprenol + H+ + UDP  (cytosol)

10. UDP-N-Acetylglucosamine 4-Epimerase (UAG4E), EC 5.1.3.7
   UDP-N-acetyl-alpha-D-glucosamine(2-) <-> UDP-N-acetyl-D-galactosamine(2-)  (cytosol)
   Genes: HGAG_RS06660

11. UDP-N-acetylglucosamine 1-carboxyvinyltransferase (EC 2.5.1.7) (UAGCVT_r)
   Phosphoenolpyruvate + UDP-N-acetyl-alpha-D-glucosamine(2-) <-> phosphate + UDP-N-acetyl-3-O-(1-carboxyvinyl)-D-glucosamine  (cytosol)
   Genes: HGAG_RS00780

Genes: HGAG_RS07770, HGAG_RS08795, HGAG_RS07775, HGAG_RS07755, HGAG_RS08660, HGAG_RS05715, HGAG_RS06660, HGAG_RS00780, HGAG_RS01740